# Mycolic acid biosynthesis - Arcobacter ellisii
KEGG pathway aell00074
Organism: Arcobacter ellisii (Prokaryotes > Bacteria > Campylobacterota > Arcobacter)
Projected from a reference pathway through KEGG orthologs, so not all of it need apply to this organism.
Class: Metabolism > Lipid metabolism

[Reactions]
  Malonyl-CoA + Acyl-carrier protein => Malonyl-[acyl-carrier protein]. Malonyl-CoA + Acyl-carrier protein <=> CoA + Malonyl-[acyl-carrier protein] (R01626, EC 2.3.1.39). Catalysed by [acyl-carrier-protein] S-malonyltransferase: fabD (AELL_1970).
  Apo-[acyl-carrier protein] => Acyl-carrier protein. CoA + Apo-[acyl-carrier protein] <=> Adenosine 3',5'-bisphosphate + Acyl-carrier protein (R01625, EC 2.7.8.7). Catalysed by holo-[acyl-carrier protein] synthase: acpS (AELL_0365).

[Other genes on the map]
  acpP (AELL_2535): acyl carrier protein [K02078]
